# Nitrotoluene degradation - Thermodesulfatator indicus
KEGG pathway tid00633
Organism: Thermodesulfatator indicus (Prokaryotes > Bacteria > Thermodesulfobacteriota > Thermodesulfatator)
Genes are placed on KEGG's reference pathway by orthology. The organism may not use every step.
Class: Metabolism > Xenobiotics biodegradation and metabolism

Reactions:
* 2,4-Diamino-6-nitrotoluene <=> 2,4-Diamino-6-hydroxylaminotoluene (R08034, EC 1.12.99.6, 1.2.7.1, 1.2.7.4). Catalysed by pyruvate ferredoxin oxidoreductase alpha subunit: Thein_1420; pyruvate ferredoxin oxidoreductase beta subunit: Thein_1421; pyruvate ferredoxin oxidoreductase delta subunit: Thein_1419; pyruvate ferredoxin oxidoreductase gamma subunit: Thein_1418; anaerobic carbon-monoxide dehydrogenase catalytic subunit: Thein_1422, Thein_2190; hydrogenase large subunit: Thein_0289.
* 2,4-Diamino-6-hydroxylaminotoluene <=> 2,4,6-Triaminotoluene (R08035, EC 1.8.1.22). Catalysed by dissimilatory sulfite reductase alpha subunit: Thein_0405; dissimilatory sulfite reductase beta subunit: Thein_0404.

Compounds on the reference map, across all species:
4-Cresol; (S)-Methylmalonate semialdehyde; 2,4-Dinitrotoluene; 2,4-Diaminotoluene; Trinitrotoluene; 4-Hydroxylamino-2,6-dinitrotoluene; 2-Hydroxylamino-4,6-dinitrotoluene; 4-Amino-2,6-dinitrotoluene; 2-Amino-4,6-dinitrotoluene; 2,4-Diamino-6-nitrotoluene; 2,6-Diamino-4-nitrotoluene; 2-Amino-4-nitrotoluene; 2,4-Diamino-6-hydroxylaminotoluene; 2,4,6-Triaminotoluene; 2,4,6-Trihydroxytoluene; 2,4-Dihydroxylamino-6-nitrotoluene; 4-Amino-2-hydroxylamino-6-nitrotoluene; 4,4',6,6'-Tetranitro-2,2'-azoxytoluene; 2,4',6,6'-Tetranitro-2',4-azoxytoluene; 2,2',6,6'-Tetranitro-4,4'-azoxytoluene; 2-Amino-5-hydroxyl-4-hydroxylamino-6-nitrotoluene; 4-Acetamido-2-amino-6-nitrotoluene; 4-Methyl-5-nitrocatechol; 2-Hydroxy-5-methylquinone; 2,4,5-Trihydroxytoluene; cis,cis-2,4-Dihydroxy-5-methyl-6-oxo-2,4-hexadienoate; 4-Amino-2-nitrotoluene

Related pathways:
* Valine, leucine and isoleucine degradation
